A KEGG organism pathway
Organism: Stenotrophomonas sp. KCTC 12332 (Prokaryotes > Bacteria > other Gammaproteobacteria > Stenotrophomonas)
Projected from a reference pathway through KEGG orthologs, so not all of it need apply to this organism.

## Reactions
* L-Alanine <=> D-Alanine (R00401, EC 5.1.1.1). Catalysed by alanine racemase: alr (AXG53_07185).
* D-Alanine => D-Alanyl-D-alanine. ATP + 2 D-Alanine <=> ADP + Orthophosphate + D-Alanyl-D-alanine (R01150, EC 6.3.2.4). Catalysed by D-alanine-D-alanine ligase: AXG53_15300.
* N-Acetyl-D-glutamate <=> N-Acetyl-L-glutamate (R13097, EC 5.1.1.25). Catalysed by L-Ala-D/L-Glu epimerase / N-acetyl-D-glutamate racemase: AXG53_16265.
* D-Phenylalanine => Phenylpyruvate. D-Phenylalanine + H2O + Quinone <=> Phenylpyruvate + Ammonia + Hydroquinone (R01374, EC 1.4.5.1). Catalysed by D-amino-acid dehydrogenase: AXG53_05730, AXG53_07190.
* LL-2,6-Diaminoheptanedioate <=> meso-2,6-Diaminoheptanedioate (R02735, EC 5.1.1.7). Catalysed by diaminopimelate epimerase: AXG53_06530.
* meso-2,6-Diaminoheptanedioate => L-Lysine. meso-2,6-Diaminoheptanedioate <=> L-Lysine + CO2 (R00451, EC 4.1.1.20). Catalysed by bifunctional diaminopimelate decarboxylase / aspartate kinase: AXG53_12025.

This pathway is D-Amino acid metabolism - Stenotrophomonas sp. KCTC 12332.
KEGG pathway stek00470
Class: Metabolism > Metabolism of other amino acids
